Pyridoxal 5'-phosphate biosynthesis in Ruania alkalisoli

Class: Cofactor biosynthesis. Proteins placed by automatic annotation (unreviewed entries).

Member: pyridoxal 5'-phosphate synthase (glutamine hydrolyzing) (EC 4.3.3.6). Genes: pdxS (IM660_10045, A0A7M1SNN6)
  aldehydo-D-ribose 5-phosphate + D-glyceraldehyde 3-phosphate + L-glutamine = pyridoxal 5'-phosphate + L-glutamate + phosphate + 3 H2O + H(+) [RHEA:31507]
Member: pyridoxal 5'-phosphate synthase (glutamine hydrolyzing) (EC 4.3.3.6); glutaminase (EC 3.5.1.2). Genes: pdxT (IM660_10035, A0A7M1SR69)
  aldehydo-D-ribose 5-phosphate + D-glyceraldehyde 3-phosphate + L-glutamine = pyridoxal 5'-phosphate + L-glutamate + phosphate + 3 H2O + H(+) [RHEA:31507]
  L-glutamine + H2O = L-glutamate + NH4(+) [RHEA:15889]
